A KEGG organism pathway
Organism: Aspergillus fischeri (Eukaryotes > Fungi > Ascomycetes > Eurotiomycetes)
Projected from a reference pathway through KEGG orthologs, so not all of it need apply to this organism.

[Reactions]
Isochorismate => Salicylate. Isochorismate <=> Salicylate + Pyruvate (R06602, EC 4.2.99.21). Catalysed by salicylate synthetase: NFIA_005290.

[Compounds on the reference map, across all species]
Citrate; 2,3-Dihydroxybenzoate; 3,4-Dihydroxybenzoate; Chorismate; Spermidine; Salicylate; Isochorismate; 3-Dehydroshikimate; (2S,3S)-2,3-Dihydro-2,3-dihydroxybenzoate; Enterochelin; Vibriobactin; Pyochelin; Yersiniabactin; Mycobactin S; Corynebactin; Myxochelin A; Myxochelin B; 3,4-Dihydroxybenzoyl-[aryl-carrier protein]; (3,4-Dihydroxybenzoyl)adenylate; N-Citryl-spermidine; N1-(3,4-Dihydroxybenzoyl)-N8-citryl spermidine; N8,N'8-Citryl-bis(spermidine); N1-(3,4-Dihydroxybenzoyl)-N8,N'8-citryl-bis(spermidine); Petrobactin

Name of this pathway: Biosynthesis of siderophore group nonribosomal peptides - Aspergillus fischeri
KEGG pathway nfi01053
Class: Metabolism > Metabolism of terpenoids and polyketides

[Related pathways]
Phenylalanine, tyrosine and tryptophan biosynthesis
